MapMan bin: Coenzyme metabolism > FMN/FAD biosynthesis > riboflavin kinase
Species: Ostreococcus lucimarinus
Database: MapMan bin assignment (Mercator4 X4, Ensembl Plants 39)
Identifier: 7.10.8
Parent bin: Coenzyme metabolism > FMN/FAD biosynthesis

Genes assigned to this bin (1):
- OSTLU_29210 (predicted protein)
